Ubiquinone biosynthesis in Chromobacterium violaceum ATCC 12472

Class: Cofactor biosynthesis. Proteins placed by automatic annotation (unreviewed entries).

Member: 4-hydroxybenzoate polyprenyltransferase (EC 2.5.1.39). Genes: ubiA (CV_3608, Q7NS19)
  all-trans-octaprenyl diphosphate + 4-hydroxybenzoate = 4-hydroxy-3-(all-trans-octaprenyl)benzoate + diphosphate [RHEA:27782]
Other members. Genes: ubiT (CV_4086, Q7NQQ1), ubiV (CV_4085, Q7NQQ2), ubiU (CV_4084, Q7NQQ3), ubiK (CV_4001, Q7NQY4), ubiH (CV_3121, Q7NTD7), visC (CV_3120, Q7NTD8), ubiF (CV_1132, Q7NYZ0)
